Purine nucleoside salvage in Acromyrmex echinatior

Class: Purine metabolism. Proteins placed by automatic annotation (unreviewed entries).

Member: purine-nucleoside phosphorylase (EC 2.4.2.1). Genes: G5I_13555 (F4X5C6)
  guanosine + phosphate = alpha-D-ribose 1-phosphate + guanine [RHEA:13233]
  inosine + phosphate = alpha-D-ribose 1-phosphate + hypoxanthine [RHEA:27646]
  2'-deoxyinosine + phosphate = 2-deoxy-alpha-D-ribose 1-phosphate + hypoxanthine [RHEA:27750]
  2'-deoxyguanosine + phosphate = 2-deoxy-alpha-D-ribose 1-phosphate + guanine [RHEA:27738]
